A KEGG organism pathway
Organism: Aerosticca soli (Prokaryotes > Bacteria > other Gammaproteobacteria > Aerosticca)
Genes are placed on KEGG's reference pathway by orthology. The organism may not use every step.
Only part of this genome's gene assignments is listed here.

Genes:
  ALSL_2150: dihydrofolate reductase [K00287; EC 1.5.1.3]
  ALSL_1773: 5-methyltetrahydrofolate--homocysteine methyltransferase [K00548; EC 2.1.1.13]
  ALSL_1774: 5-methyltetrahydrofolate--homocysteine methyltransferase [K00548; EC 2.1.1.13]
  ALSL_2151: thymidylate synthase [K00560; EC 2.1.1.45]
  ALSL_1437: serine hydroxymethyltransferase [K00600; EC 2.1.2.1]
  ALSL_2278: 5-formyltetrahydrofolate cyclo-ligase [K01934; EC 6.3.3.2]

The pathway described above: Folate transport and metabolism - Aerosticca soli
KEGG pathway rbd04981
Class: Organismal Systems > Digestive system
